Underwater shoot and internode elongation

Organism: Pisum sativum
Source: Plant Reactome R-PSA-9030908; GO: response to water (GO:0009415)

Inferred computationally, by protein orthology, from the curated rice pathway; names of forms and residue numbers follow that pathway's proteins.

Parent pathway: Response to submergence

Steps:

Step 1: Binding of IPA1 and TBA1
Equation: Psat3g069560 => TB1:IPA1 (SPL14)
Takes place in: nucleoplasm
Where:
  TB1:IPA1 (SPL14) = complex of Psat3g069560

Participating genes (1): Psat3g069560